A KEGG organism pathway
Organism: Thermodesulfovibrio yellowstonii (Prokaryotes > Bacteria > Nitrospirota > Thermodesulfovibrio)
Derived from the reference map by orthology, which does not show that the pathway is active here.

Reaction sequence 1
1. D-Fructose 6-phosphate <=> D-Mannose 6-phosphate. D-Mannose 6-phosphate <=> D-Fructose 6-phosphate (R00772, EC 5.3.1.8). Catalysed by mannose-1-phosphate guanylyltransferase / mannose-6-phosphate isomerase: THEYE_A0096.
2. D-Mannose 6-phosphate <=> D-Mannose 1-phosphate (R01818, EC 5.4.2.8). Catalysed by phosphomannomutase: THEYE_A1752; phosphomannomutase / phosphoglucomutase: THEYE_A0095.
3. D-Mannose 1-phosphate => GDP-mannose. GTP + D-Mannose 1-phosphate <=> Diphosphate + GDP-mannose (R00885, EC 2.7.7.13). Catalysed by mannose-1-phosphate guanylyltransferase / mannose-6-phosphate isomerase: THEYE_A0096.

Reaction sequence 2
1. GDP-mannose => GDP-4-dehydro-6-deoxy-D-mannose. GDP-mannose <=> GDP-4-dehydro-6-deoxy-D-mannose + H2O (R00888, EC 4.2.1.47). Catalysed by GDPmannose 4,6-dehydratase: gmd (THEYE_A0469).
2. GDP-4-dehydro-6-deoxy-D-mannose => GDP-L-fucose. GDP-L-fucose + NADP+ <=> GDP-4-dehydro-6-deoxy-D-mannose + NADPH + H+ (R05692, EC 1.1.1.271). Catalysed by GDP-L-fucose synthase: THEYE_A0471.

Further reactions
D-Fructose 6-phosphate => D-Fructose 1,6-bisphosphate. ATP + D-Fructose 6-phosphate <=> ADP + D-Fructose 1,6-bisphosphate (R00756, EC 2.7.1.11). Catalysed by ATP-dependent phosphofructokinase / diphosphate-dependent phosphofructokinase: THEYE_A1948.
D-Fructose 1,6-bisphosphate => D-Fructose 6-phosphate. D-Fructose 1,6-bisphosphate + H2O <=> D-Fructose 6-phosphate + Orthophosphate (R00762, EC 3.1.3.11). Catalysed by fructose-1,6-bisphosphatase II: glpX (THEYE_A0376).
D-Fructose 6-phosphate <=> D-Fructose 1,6-bisphosphate. Diphosphate + D-Fructose 6-phosphate <=> Orthophosphate + D-Fructose 1,6-bisphosphate (R00764, EC 2.7.1.90). Catalysed by ATP-dependent phosphofructokinase / diphosphate-dependent phosphofructokinase: THEYE_A1948.
D-Fructose 1,6-bisphosphate <=> D-Glyceraldehyde 3-phosphate. D-Fructose 1,6-bisphosphate <=> Glycerone phosphate + D-Glyceraldehyde 3-phosphate (R01068, EC 4.1.2.13). Catalysed by fructose-bisphosphate aldolase, class II: THEYE_A1945.
D-Glyceraldehyde 3-phosphate <=> Glycerone phosphate (R01015, EC 5.3.1.1). Catalysed by triosephosphate isomerase (TIM): tpiA (THEYE_A1144).
D-Fructose 1-phosphate <=> Glycerone phosphate + D-Glyceraldehyde (R02568, EC 4.1.2.13). Catalysed by fructose-bisphosphate aldolase, class II: THEYE_A1945.
D-Sorbitol <=> D-Fructose. D-Sorbitol + NAD+ <=> D-Fructose + NADH + H+ (R00875, EC 1.1.1.14). Catalysed by L-iditol 2-dehydrogenase: THEYE_A0455, THEYE_A1024.
L-Fuculose 1-phosphate => (S)-Lactaldehyde + Glycerone phosphate. L-Fuculose 1-phosphate <=> Glycerone phosphate + (S)-Lactaldehyde (R02262, EC 4.1.2.17). Catalysed by L-fuculose-phosphate aldolase: THEYE_A0198.
D-Allose 6-phosphate <=> D-Allulose 6-phosphate (R09030, EC 5.3.1.6). Catalysed by ribose 5-phosphate isomerase B: rpiB (THEYE_A1386).

Name of this pathway: Fructose and mannose metabolism - Thermodesulfovibrio yellowstonii
KEGG pathway tye00051
Class: Metabolism > Carbohydrate metabolism

Modules complete in this genome
GDP-L-Fuc biosynthesis, GDP-Man => GDP-L-Fuc (M01016)
GDP-Man biosynthesis, Fru-6P => GDP-Man (M01000)
